Pyridoxal 5'-phosphate salvage in Nonomuraea endophytica

Class: Cofactor metabolism. Proteins placed by automatic annotation (unreviewed entries).

Sub-pathway: pyridoxal 5'-phosphate from pyridoxine 5'-phosphate
Step 1 of 1: pyridoxal 5'-phosphate synthase (EC 1.4.3.5). Genes: pdxH (HNR40_000633, A0A7W7ZWQ7)
  pyridoxine 5'-phosphate + O2 = pyridoxal 5'-phosphate + H2O2 [RHEA:15149]
  pyridoxamine 5'-phosphate + O2 + H2O = pyridoxal 5'-phosphate + H2O2 + NH4(+) [RHEA:15817]
